Xanthomonas perforans LH3

Carbohydrate-active enzymes of this genome, by CAZy family (locus or protein name [GenBank protein]).
Taxonomy ID: 442694
Lineage: cellular organisms; Bacteria; Pseudomonadati; Pseudomonadota; Gammaproteobacteria; Lysobacterales; Lysobacteraceae; Xanthomonas
Glycoside Hydrolases (GH) in 99 proteins; GlycosylTransferases (GT) in 46 proteins; Polysaccharide Lyases (PL) in 5 proteins; Carbohydrate Esterases (CE) in 7 proteins; Carbohydrate-Binding Modules (CBM) in 17 proteins

GH1 (1): BJD13_20445 [APP01154.1]
GH2 (4): BJD13_23535 [APP01696.1]; BJD13_22560 [APP01528.1]; BJD13_17700 [APP00669.1]; BJD13_10070 [APO99385.1]
GH3 (6): BJD13_07615 [APO98958.1]; BJD13_17790 [APP00685.1]; BJD13_09320 [APP01852.1]; BJD13_19605 [APP00998.1]; BJD13_23530 [APP01695.1]; BJD13_09935 [APP01862.1]
GH5 (5): BJD13_07590 [APO98954.1]; BJD13_16835 [APP00524.1]; BJD13_16840 [APP00525.1]; BJD13_15225 [APP00255.1]; BJD13_16845 [APP00526.1]
GH5+CBM2 (1): BJD13_13650 [APO99999.1]
GH8 (1): BJD13_21560 [APP01352.1]
GH9 (1): BJD13_03885 [APO98311.1]
GH10 (3): BJD13_17680 [APP00666.1]; BJD13_17690 [APP00667.1]; BJD13_17705 [APP00670.1]
GH12 (1): BJD13_21605 [APP01359.1]
GH13 (7): BJD13_03465 [APO98237.1]; BJD13_16290 [APP00437.1]; BJD13_14750 [APP00178.1]; BJD13_12730 [APO99844.1]; BJD13_03495 [APP01772.1]; BJD13_16295 [APP00438.1]; BJD13_21685 [APP01373.1]
GH15 (3): BJD13_10830 [APO99515.1]; BJD13_22825 [APP01574.1]; BJD13_18650 [APP00830.1]
GH18 (1): BJD13_23545 [APP01698.1]
GH19 (2): BJD13_20190 [APP01107.1]; BJD13_14545 [APP00140.1]
GH20 (1): BJD13_23540 [APP01697.1]
GH23 (3): BJD13_04235 [APO98373.1]; BJD13_01440 [APO97875.1]; BJD13_21330 [APP01313.1]
GH23+CBM50 (2): BJD13_02990 [APO98156.1]; BJD13_11450 [APO99625.1]
GH28 (1): BJD13_13395 [APO99954.1]
GH29 (2): BJD13_10080 [APO99387.1]; BJD13_23550 [APP01699.1]
GH30 (2): BJD13_12125 [APO99738.1]; BJD13_10835 [APO99516.1]
GH31 (1): BJD13_07715 [APO98977.1]
GH33 (1): BJD13_23485 [APP01687.1]
GH35 (3): BJD13_07720 [APO98978.1]; BJD13_03785 [APO98293.1]; BJD13_23515 [APP01692.1]
GH37 (1): BJD13_13690 (TreA) [APP00005.1]
GH39 (1): BJD13_18770 [APP00851.1]
GH43 (2): BJD13_03820 [APO98299.1]; BJD13_17660 [APP00662.1]
GH43+CBM91 (4): BJD13_16240 [APP00427.1]; BJD13_10265 [APO99421.1]; BJD13_17795 [APP02001.1]; BJD13_18090 [APP00733.1]
GH51 (1): BJD13_10215 [APO99412.1]
GH53 (1): BJD13_10065 [APO99384.1]
GH67 (1): BJD13_17810 [APP00688.1]
GH73 (2): BJD13_00965 [APO97790.1]; BJD13_06450 (FlgJ) [APO98750.1]
GH74 (1): BJD13_07730 [APO98979.1]
GH77 (1): BJD13_14755 [APP00179.1]
GH84 (1): BJD13_19310 [APP00950.1]
GH92 (4): BJD13_23520 [APP01693.1]; BJD13_17095 [APP00571.1]; BJD13_10820 [APO99513.1]; BJD13_21800 [APP01396.1]
GH94 (1): BJD13_18010 [APP00721.1]
GH95 (2): BJD13_07710 [APO98976.1]; BJD13_04695 [APO98453.1]
GH97 (2): BJD13_03480 [APO98239.1]; BJD13_22555 [APP01527.1]
GH98+CBM35 (1): BJD13_12625 [APO99825.1]
GH103 (2): BJD13_13390 [APO99953.1]; BJD13_17480 [APP00636.1]
GH108 (1): BJD13_08570 [APO99119.1]
GH113 (1): BJD13_21530 [APP01347.1]
GH121 (1): BJD13_03815 [APP01776.1]
GH125 (1): BJD13_23525 [APP01694.1]
GH144 (1): BJD13_04850 [APO98481.1]
GH146 (1): BJD13_03835 [APO98302.1]
GH158 (1): BJD13_12760 [APO99849.1]
GH186 (1): BJD13_17540 [APP01997.1]
GHnc (6): BJD13_03390 [APO98225.1]; BJD13_14820 [APP00190.1]; BJD13_24030 [APP02132.1]; BJD13_20990 [APP01250.1]; BJD13_11070 [APO99556.1]; BJD13_13385 [APO99952.1]
GT1 (2): BJD13_03645 [APO98270.1]; BJD13_19350 [APP00957.1]
GT2 (13): BJD13_03635 [APO98268.1]; BJD13_05615 [APO98612.1]; BJD13_18625 [APP00825.1]; BJD13_21510 [APP01343.1]; BJD13_19415 [APP00966.1]; BJD13_13625 [APO99995.1]; BJD13_21520 [APP01345.1]; BJD13_21550 [APP01351.1]; BJD13_22730 [APP01557.1]; BJD13_19950 [APP01064.1]; BJD13_08145 [APO99047.1]; BJD13_23670 [APP01721.1]; BJD13_20595 [APP01179.1]
GT2+GT2 (1): BJD13_06560 [APO98771.1]
GT2+GTnc (1): BJD13_23345 [APP01665.1]
GT4 (6): BJD13_03580 [APO98257.1]; BJD13_21810 [APP01398.1]; BJD13_11575 [APO99642.1]; BJD13_08110 [APO99041.1]; BJD13_08115 [APO99042.1]; BJD13_20455 [APP01156.1]
GT5 (1): BJD13_14770 [APP00182.1]
GT9 (1): BJD13_11365 [APO99610.1]
GT19 (1): BJD13_09525 [APO99290.1]
GT20 (1): BJD13_22820 [APP01573.1]
GT25 (1): BJD13_15970 [APP00380.1]
GT26 (1): BJD13_03605 [APO98262.1]
GT28 (1): BJD13_12825 [APO99861.1]
GT30 (1): BJD13_21830 [APP01401.1]
GT32 (1): BJD13_03910 [APO98316.1]
GT41 (1): BJD13_12075 [APO99729.1]
GT51 (4): BJD13_22225 [APP01473.1]; BJD13_23665 [APP01720.1]; BJD13_23350 [APP01666.1]; BJD13_10975 [APO99540.1]
GT70 (1): BJD13_03595 [APO98260.1]
GT94 (1): BJD13_03585 [APO98258.1]
GT119 (2): BJD13_12830 [APO99862.1]; BJD13_13405 [APO99956.1]
GT121 (2): BJD13_19945 [APP01063.1]; BJD13_21815 [APP01399.1]
GTnc (2): BJD13_21485 [APP01338.1]; BJD13_13065 [APO99898.1]
PL1 (2): BJD13_01705 [APO97926.1]; BJD13_21325 [APP01312.1]
PL4 (1): BJD13_21610 [APP01360.1]
PL9 (2): BJD13_00460 [APO97700.1]; BJD13_23845 [APP02072.1]
CE4 (1): BJD13_15540 [APP00310.1]
CE8 (1): BJD13_04550 [APO98428.1]
CE9 (1): BJD13_13145 [APO99909.1]
CE11 (1): BJD13_12795 [APO99855.1]
CE12 (1): BJD13_16215 [APP00422.1]
CE20 (2): BJD13_17805 [APP00687.1]; BJD13_07725 [APP01828.1]
CBM13+CBM13 (1): BJD13_23105 [APP01622.1]
CBM48+GH13 (5): BJD13_14740 [APP00176.1]; BJD13_14760 [APP00180.1]; BJD13_22660 [APP01545.1]; BJD13_14765 [APP00181.1]; BJD13_16285 [APP00436.1]
CBM50 (3): BJD13_19920 [APP01058.1]; BJD13_07960 [APO99015.1]; BJD13_19730 [APP01020.1]